Pathway: Sulfur relay system - Vulcanimicrobium alpinum
KEGG pathway vab04122
Organism: Vulcanimicrobium alpinum (Prokaryotes > Bacteria > Vulcanimicrobiota > Vulcanimicrobium)
The steps and any description are KEGG's general ones. This genome's genes are matched to them by orthology.
Class: Genetic Information Processing > Folding, sorting and degradation

Ubiquitin and ubiquitin-like proteins (Ubls) are signalling messengers that control many cellular functions, such as cell proliferation, apoptosis, and DNA repair. It is suggested that Ub-protein modification evolved from prokaryotic sulfurtransfer systems. Molybdenum cofactor (Moco) and thiamin are sulfur-containing cofactors whose biosynthesis includes a key sulfur transfer step that uses unique sulfur carrier proteins, MoaD and ThiS. Ubiquitin, MoaD, and ThiS are all structurally related proteins whose C-termini are activated through adenylation by homologous E1-like enzymes. s2T biosynthesis may share similar chemistry with Moco and thiamin synthesis. In Saccharomyces cerevisiae, Urm1 and Uba4 function as part of a ubl protein conjugation system, though they have sequence homology to bacterial sulfur-transfer enzymes and the ability to function in sulfur transfer.

## Interactions and regulation (reference wiring, genes placed by orthology)
* WPS_15160 [moaD] binds WPS_15190 [moeZR].
* WPS_15160 [moaD] activates WPS_15170 [MOCS2B].
* WPS_34190 [iscS] activates WPS_15190 [moeZR].

## Genes
* WPS_34190: cysteine desulfurase [K04487; EC 2.8.1.7]
* mnmA (WPS_07760): tRNA-specific 2-thiouridylase MnmA [K00566; EC 2.8.1.13]
* WPS_15170: hypothetical protein [K03635; EC 2.8.1.12]
* moaA (WPS_15240): GTP 3',8-cyclase [K03639; EC 4.1.99.22]
* WPS_15160: hypothetical protein [K03636]
* WPS_15190: molybdenum cofactor biosynthesis protein MoeB [K21147; EC 2.7.7.80, 2.7.7.-, 2.8.1.11, 2.8.1.-]
* moaC (WPS_23440): cyclic pyranopterin monophosphate synthase accessory protein [K03637; EC 4.6.1.17]
* WPS_23430: molybdenum cofactor biosynthesis protein [K03831; EC 2.7.7.75]
* WPS_09770: thiamine biosynthesis protein ThiS [K03154]
